A KEGG organism pathway
Organism: Fervidibacillus albus (Prokaryotes > Bacteria > Bacilli > Fervidibacillus)
Projected from a reference pathway through KEGG orthologs, so not all of it need apply to this organism.
Only part of this genome's gene assignments is listed here.

[Reactions]
* 5-Oxopentanoate <=> Glutarate. 5-Oxopentanoate + NAD+ + H2O <=> Glutarate + NADH + H+ (R02401, EC 1.2.1.20). Catalysed by succinate-semialdehyde dehydrogenase / glutarate-semialdehyde dehydrogenase: OE104_11405.
* Crotonoyl-CoA => (S)-3-Hydroxybutanoyl-CoA. (S)-3-Hydroxybutanoyl-CoA <=> Crotonoyl-CoA + H2O (R03026, EC 4.2.1.17). Catalysed by enoyl-CoA hydratase: OE104_01055.
* Acetoacetyl-CoA => Acetyl-CoA. 2 Acetyl-CoA <=> CoA + Acetoacetyl-CoA (R00238, EC 2.3.1.9). Catalysed by acetyl-CoA C-acetyltransferase: OE104_14095.
* [Dihydrolipoyllysine-residue succinyltransferase] S-glutaryldihydrolipoyllysine => Glutaryl-CoA. Glutaryl-CoA + Enzyme N6-(dihydrolipoyl)lysine <=> CoA + [Dihydrolipoyllysine-residue succinyltransferase] S-glutaryldihydrolipoyllysine (R02571, EC 2.3.1.61). Catalysed by 2-oxoglutarate dehydrogenase E2 component (dihydrolipoamide succinyltransferase): odhB (OE104_06990).
* Enzyme N6-(dihydrolipoyl)lysine => Enzyme N6-(lipoyl)lysine. Enzyme N6-(dihydrolipoyl)lysine + NAD+ <=> Enzyme N6-(lipoyl)lysine + NADH + H+ (R07618, EC 1.8.1.4). Catalysed by dihydrolipoyl dehydrogenase: lpdA (OE104_03855), lpdA (OE104_07335).
* D-Lysine <=> 6-Amino-2-oxohexanoate. D-Lysine + 2-Oxo acid <=> 6-Amino-2-oxohexanoate + D-Amino acid (R02851, EC 2.6.1.21). Catalysed by D-alanine transaminase: dat (OE104_01665).
* 4-Trimethylammoniobutanal => 4-Trimethylammoniobutanoate. 4-Trimethylammoniobutanal + NAD+ + H2O <=> 4-Trimethylammoniobutanoate + NADH + H+ (R03283, EC 1.2.1.3). Catalysed by aldehyde dehydrogenase (NAD+): OE104_09250.

This pathway is Lysine degradation - Fervidibacillus albus.
KEGG pathway faf00310
Class: Metabolism > Amino acid metabolism
